UDP-alpha-D-xylose biosynthesis in Flavobacterium salmonis

Class: Nucleotide-sugar biosynthesis. Proteins placed by automatic annotation (unreviewed entries).

Other members. Genes: FLAT13_03233 (A0A6V6Z398), FLAT13_03769 (A0A6V6Z672)
